Adenosine deaminase (ADA, UniProt Q9MYY1)

Organism: Bos taurus
EC: 3.5.4.4

Reactions catalysed
Adenosine + Water => Inosine + Ammonia
Deoxyadenosine + Water <=> Deoxyinosine + Ammonia

Function
Catalyzes the hydrolytic deamination of adenosine and 2-deoxyadenosine (By similarity). Plays an important role in purine metabolism and in adenosine homeostasis (By similarity). Modulates signaling by extracellular adenosine, and so contributes indirectly to cellular signaling events (By similarity). Acts as a positive regulator of T-cell coactivation, by binding DPP4 (By similarity). Its interaction with DPP4 regulates lymphocyte-epithelial cell adhesion (By similarity). Enhances dendritic cell immunogenicity by affecting dendritic cell costimulatory molecule expression and cytokines and chemokines secretion (PubMed:23240012). Enhances CD4+ T-cell differentiation and proliferation (By similarity). Acts as a positive modulator of adenosine receptors ADORA1 and ADORA2A, by enhancing their ligand affinity via conformational change (By similarity). Stimulates plasminogen activation (By similarity). Plays a role in male fertility (By similarity). Plays a protective role in early postimplantation embryonic development (By similarity).